A KEGG organism pathway
Organism: Thermodesulfovibrio autotrophicus (Prokaryotes > Bacteria > Nitrospirota > Thermodesulfovibrio)
Genes are placed on KEGG's reference pathway by orthology. The organism may not use every step.

Reactions:
L-Tyrosine <=> 3-(4-Hydroxyphenyl)pyruvate. L-Tyrosine + 2-Oxoglutarate <=> 3-(4-Hydroxyphenyl)pyruvate + L-Glutamate (R00734, EC 2.6.1.1, 2.6.1.9). Catalysed by aspartate aminotransferase: V4D30_08855; histidinol-phosphate aminotransferase: hisC (V4D30_01825), hisC (V4D30_09280).
3,4-Dihydroxyphenylethyleneglycol <=> 3,4-Dihydroxymandelaldehyde. 3,4-Dihydroxyphenylethyleneglycol + NAD+ <=> 3,4-Dihydroxymandelaldehyde + NADH + H+ (R04880, EC 1.1.1.1). Catalysed by alcohol dehydrogenase, propanol-preferring: V4D30_01985.

The pathway described above: Tyrosine metabolism - Thermodesulfovibrio autotrophicus
KEGG pathway taut00350
Class: Metabolism > Amino acid metabolism
